Organism: Oryza sativa ssp. japonica
Source: MapMan bin assignment (PLAZA 5.0)

Genes assigned to this bin (2):
- LOC4349409 (large ribosomal subunit protein eL27x)
- LOC4329034 (large ribosomal subunit protein eL27x)

MapMan bin: Protein biosynthesis > ribosome biogenesis > large ribosomal subunit (LSU) > LSU proteome > component RPL27
Identifier: 17.1.2.1.27
Parent bin: Protein biosynthesis > ribosome biogenesis > large ribosomal subunit (LSU) > LSU proteome
